L-leucine biosynthesis in Anabaenopsis elenkinii CCIBt3563

Class: Amino-acid biosynthesis. Proteins placed by automatic annotation (unreviewed entries).

Sub-pathway: L-leucine from 3-methyl-2-oxobutanoate
Step 1 of 4: 2-isopropylmalate synthase (EC 2.3.3.13). Genes: leuA (IM676_09710, A0A7S6RGN5)
  3-methyl-2-oxobutanoate + acetyl-CoA + H2O = (2S)-2-isopropylmalate + CoA + H(+) [RHEA:21524]
Step 2 of 4: 3-isopropylmalate dehydratase (EC 4.2.1.33). Genes: leuC (IM676_10175, A0A7U3RXM8)
  (2R,3S)-3-isopropylmalate = (2S)-2-isopropylmalate [RHEA:32287]
Step 3 of 4: 3-isopropylmalate dehydrogenase (EC 1.1.1.85). Genes: leuB (IM676_09580, A0A7S6U3R7)
  (2R,3S)-3-isopropylmalate + NAD(+) = 4-methyl-2-oxopentanoate + CO2 + NADH [RHEA:32271]
